AMP biosynthesis via salvage pathway in Moorena bouillonii PNG

Class: Purine metabolism. Proteins placed by automatic annotation (unreviewed entries).

Sub-pathway: AMP from ADP
Step 1 of 1: adenylate kinase (EC 2.7.4.3). Genes: adk (BJP37_00675, A0A1U7MVQ7)
  AMP + ATP = 2 ADP [RHEA:12973]

Sub-pathway: AMP from adenine
Step 1 of 1: adenine phosphoribosyltransferase (EC 2.4.2.7). Genes: apt (BJP37_29915, A0A1U7N9K7)
  AMP + diphosphate = 5-phospho-alpha-D-ribose 1-diphosphate + adenine [RHEA:16609]
